Carbohydrates and related molecules in Serratia symbiotica type strain CWBI 2 3
Subsystem of EMBL GEMs Serratia symbiotica type strain CWBI 2 3, a genome-scale metabolic model of Serratia symbiotica type strain CWBI 2 3. It holds 6 reactions and 2 genes.
The model file names no subsystems; reactions are grouped by the subsystem or pathway that their identifiers have in BiGG, VMH, KEGG or MetaCyc, so a group may be only a fragment of its pathway.

1. Beta glucosidase  cellobiose, EC 3.2.1.21, 3.2.1.74
   H2O + Cellobiose -> 2 D-Glucose  (extracellular space)
   Genes: SYMBAF_RS00845 [WP_040264497_1]

2. Beta glucosidase  methyl alpha D glucoside, EC 3.2.1.21
   H2O + Alpha Methyl D glucoside -> D-Glucose + Methanol  (extracellular space)
   Genes: SYMBAF_RS00845 [WP_040264497_1]

3. Beta glucosidase, EC 3.2.1.21
   H2O + Beta Methylglucoside -> D-Glucose + Methanol  (extracellular space)
   Genes: SYMBAF_RS00845 [WP_040264497_1]

4. Inositol catabolic reactions  lumped
   ATP + 2-Inosose -> ADP + Dihydroxyacetone phosphate + 2 H+ + Malonate semialdehyde  (cytosol)

5. Methyl cis aconitase
   2-Methylcitrate <-> Methylisocitrate  (cytosol)

6. Maltodextrin glucosidase  dextrin
   2 H2O + Dextrin -> 2 D-Glucose  (cytosol)
   Genes: SYMBAF_RS06020 [WP_040265977_1]